L-proline biosynthesis in Sinosuthora webbiana

Class: Amino-acid biosynthesis. Proteins placed by automatic annotation (unreviewed entries).

Sub-pathway: L-glutamate 5-semialdehyde from L-glutamate
Step 2 of 2: glutamate-5-semialdehyde dehydrogenase (EC 1.2.1.41); glutamate 5-kinase (EC 2.7.2.11). Genes: Aldh18a1 (SINWEB_R02586, A0A7K4TP75)
  L-glutamate 5-semialdehyde + phosphate + NADP(+) = L-glutamyl 5-phosphate + NADPH + H(+) [RHEA:19541]
  L-glutamate + ATP = L-glutamyl 5-phosphate + ADP [RHEA:14877]

Sub-pathway: L-glutamate 5-semialdehyde from L-ornithine
Step 1 of 1: ornithine aminotransferase (EC 2.6.1.13). Genes: Oat (SINWEB_R06990, A0A7K4TZ86)
  a 2-oxocarboxylate + L-ornithine = L-glutamate 5-semialdehyde + an L-alpha-amino acid [RHEA:13877]
  L-ornithine + 2-oxoglutarate = L-glutamate 5-semialdehyde + L-glutamate [RHEA:25160]

Sub-pathway: L-proline from L-glutamate 5-semialdehyde
Step 1 of 1: pyrroline-5-carboxylate reductase (EC 1.5.1.2). Genes: Pycr3 (SINWEB_R07666, A0A7K4TUV7), Pycr2 (SINWEB_R10971, A0A7K4U2Y8)
  L-proline + NADP(+) = (S)-1-pyrroline-5-carboxylate + NADPH + 2 H(+) [RHEA:14109]
  L-proline + NAD(+) = (S)-1-pyrroline-5-carboxylate + NADH + 2 H(+) [RHEA:14105]
